# orange1.1g038243m.g targets (part 1 of 5)

Organism: Citrus sinensis
Source: PlantRegMap
Method: promoter scan with the factor's binding motif, no further support

Genes with the motif in their promoter (7655):
orange1.1g004349m.g orange1.1g046654m.g orange1.1g047979m.g orange1.1g038580m.g orange1.1g041341m.g orange1.1g027287m.g orange1.1g018034m.g orange1.1g008538m.g orange1.1g001369m.g orange1.1g037244m.g orange1.1g046691m.g orange1.1g025763m.g orange1.1g044655m.g orange1.1g008066m.g orange1.1g040189m.g orange1.1g039335m.g orange1.1g041978m.g orange1.1g035407m.g orange1.1g013752m.g orange1.1g040157m.g orange1.1g016643m.g orange1.1g044861m.g orange1.1g042763m.g orange1.1g039359m.g orange1.1g005936m.g
orange1.1g039217m.g orange1.1g047404m.g orange1.1g017009m.g orange1.1g029496m.g orange1.1g043582m.g orange1.1g038621m.g orange1.1g027956m.g orange1.1g044576m.g orange1.1g022296m.g orange1.1g047188m.g orange1.1g037639m.g orange1.1g043547m.g orange1.1g037214m.g orange1.1g048817m.g orange1.1g041510m.g orange1.1g047020m.g orange1.1g017322m.g orange1.1g036765m.g orange1.1g015731m.g orange1.1g000379m.g orange1.1g007182m.g orange1.1g018139m.g orange1.1g035704m.g orange1.1g026966m.g orange1.1g021785m.g
orange1.1g003465m.g orange1.1g001612m.g orange1.1g039863m.g orange1.1g018391m.g orange1.1g017601m.g orange1.1g000254m.g orange1.1g013464m.g orange1.1g003720m.g orange1.1g011621m.g orange1.1g012596m.g orange1.1g006724m.g orange1.1g045277m.g orange1.1g012778m.g orange1.1g002238m.g orange1.1g003717m.g orange1.1g030845m.g orange1.1g035600m.g orange1.1g004080m.g orange1.1g005504m.g orange1.1g044642m.g orange1.1g001383m.g orange1.1g003429m.g orange1.1g006907m.g orange1.1g039144m.g orange1.1g036458m.g
orange1.1g020607m.g orange1.1g036325m.g orange1.1g009224m.g orange1.1g003809m.g orange1.1g042968m.g orange1.1g007285m.g orange1.1g040086m.g orange1.1g012777m.g orange1.1g017724m.g orange1.1g048546m.g orange1.1g048218m.g orange1.1g017245m.g orange1.1g016966m.g orange1.1g013401m.g orange1.1g042751m.g orange1.1g036280m.g orange1.1g037234m.g orange1.1g006740m.g orange1.1g023962m.g orange1.1g022710m.g orange1.1g036870m.g orange1.1g009728m.g orange1.1g047696m.g orange1.1g033388m.g orange1.1g046773m.g
orange1.1g027616m.g orange1.1g040949m.g orange1.1g009867m.g orange1.1g040152m.g orange1.1g007916m.g orange1.1g047753m.g orange1.1g016134m.g orange1.1g008646m.g orange1.1g008122m.g orange1.1g036570m.g orange1.1g032072m.g orange1.1g036112m.g orange1.1g036125m.g orange1.1g018027m.g orange1.1g044015m.g orange1.1g005906m.g orange1.1g002716m.g orange1.1g035190m.g orange1.1g021151m.g orange1.1g042390m.g orange1.1g038062m.g orange1.1g018255m.g orange1.1g038229m.g orange1.1g048198m.g orange1.1g021351m.g
orange1.1g008280m.g orange1.1g017035m.g orange1.1g014413m.g orange1.1g031111m.g orange1.1g048675m.g orange1.1g026809m.g orange1.1g038908m.g orange1.1g043233m.g orange1.1g043867m.g orange1.1g016784m.g orange1.1g038397m.g orange1.1g007255m.g orange1.1g046060m.g orange1.1g047732m.g orange1.1g023662m.g orange1.1g023108m.g orange1.1g008255m.g orange1.1g024489m.g orange1.1g024535m.g orange1.1g040258m.g orange1.1g028910m.g orange1.1g010825m.g orange1.1g022782m.g orange1.1g016359m.g orange1.1g039080m.g
orange1.1g019402m.g orange1.1g010944m.g orange1.1g040426m.g orange1.1g042178m.g orange1.1g038536m.g orange1.1g007283m.g orange1.1g042275m.g orange1.1g036664m.g orange1.1g045684m.g orange1.1g008852m.g orange1.1g025674m.g orange1.1g021800m.g orange1.1g016330m.g orange1.1g040409m.g orange1.1g042246m.g orange1.1g017627m.g orange1.1g006585m.g orange1.1g019909m.g orange1.1g044652m.g orange1.1g032890m.g orange1.1g024792m.g orange1.1g044093m.g orange1.1g004659m.g orange1.1g019585m.g orange1.1g023971m.g
orange1.1g021470m.g orange1.1g038358m.g orange1.1g042217m.g orange1.1g023212m.g orange1.1g002463m.g orange1.1g032330m.g orange1.1g047190m.g orange1.1g036705m.g orange1.1g036823m.g orange1.1g042556m.g orange1.1g018768m.g orange1.1g006331m.g orange1.1g001628m.g orange1.1g010888m.g orange1.1g047936m.g orange1.1g019833m.g orange1.1g030924m.g orange1.1g009039m.g orange1.1g046789m.g orange1.1g041755m.g orange1.1g041509m.g orange1.1g037935m.g orange1.1g046022m.g orange1.1g004285m.g orange1.1g045072m.g
orange1.1g015268m.g orange1.1g047774m.g orange1.1g008847m.g orange1.1g046923m.g orange1.1g014477m.g orange1.1g008291m.g orange1.1g033628m.g orange1.1g033760m.g orange1.1g040350m.g orange1.1g011002m.g orange1.1g038203m.g orange1.1g011522m.g orange1.1g003355m.g orange1.1g047796m.g orange1.1g000298m.g orange1.1g010102m.g orange1.1g016972m.g orange1.1g031812m.g orange1.1g041585m.g orange1.1g002407m.g orange1.1g009120m.g orange1.1g025120m.g orange1.1g043602m.g orange1.1g007884m.g orange1.1g022534m.g
orange1.1g013766m.g orange1.1g046435m.g orange1.1g043096m.g orange1.1g039189m.g orange1.1g029655m.g orange1.1g041766m.g orange1.1g014957m.g orange1.1g016846m.g orange1.1g045533m.g orange1.1g026189m.g orange1.1g013579m.g orange1.1g014043m.g orange1.1g006141m.g orange1.1g008471m.g orange1.1g014980m.g orange1.1g015227m.g orange1.1g025892m.g orange1.1g048476m.g orange1.1g015510m.g orange1.1g008238m.g orange1.1g025864m.g orange1.1g043313m.g orange1.1g044962m.g orange1.1g011643m.g orange1.1g001759m.g
orange1.1g035562m.g orange1.1g001743m.g orange1.1g024953m.g orange1.1g029014m.g orange1.1g041524m.g orange1.1g042515m.g orange1.1g045588m.g orange1.1g030193m.g orange1.1g047755m.g orange1.1g034709m.g orange1.1g019644m.g orange1.1g000878m.g orange1.1g024155m.g orange1.1g040017m.g orange1.1g038837m.g orange1.1g018559m.g orange1.1g035677m.g orange1.1g024645m.g orange1.1g046436m.g orange1.1g007775m.g orange1.1g026005m.g orange1.1g002863m.g orange1.1g000146m.g orange1.1g040520m.g orange1.1g023784m.g
orange1.1g048078m.g orange1.1g007132m.g orange1.1g043674m.g orange1.1g022346m.g orange1.1g020134m.g orange1.1g016955m.g orange1.1g047030m.g orange1.1g046579m.g orange1.1g042470m.g orange1.1g040503m.g orange1.1g013918m.g orange1.1g021234m.g orange1.1g011590m.g orange1.1g041385m.g orange1.1g045148m.g orange1.1g013237m.g orange1.1g028481m.g orange1.1g035739m.g orange1.1g043272m.g orange1.1g042402m.g orange1.1g041617m.g orange1.1g043210m.g orange1.1g015748m.g orange1.1g047502m.g orange1.1g040475m.g
orange1.1g043520m.g orange1.1g001816m.g orange1.1g035714m.g orange1.1g042460m.g orange1.1g032957m.g orange1.1g028067m.g orange1.1g037140m.g orange1.1g009175m.g orange1.1g042123m.g orange1.1g023852m.g orange1.1g019319m.g orange1.1g046294m.g orange1.1g014834m.g orange1.1g007340m.g orange1.1g041939m.g orange1.1g048195m.g orange1.1g039030m.g orange1.1g015555m.g orange1.1g042442m.g orange1.1g006318m.g orange1.1g001895m.g orange1.1g025613m.g orange1.1g022277m.g orange1.1g004374m.g orange1.1g001114m.g
orange1.1g010885m.g orange1.1g000847m.g orange1.1g040419m.g orange1.1g010300m.g orange1.1g036621m.g orange1.1g000115m.g orange1.1g037290m.g orange1.1g047260m.g orange1.1g005591m.g orange1.1g035744m.g orange1.1g001171m.g orange1.1g035647m.g orange1.1g022327m.g orange1.1g003281m.g orange1.1g046297m.g orange1.1g048821m.g orange1.1g043031m.g orange1.1g002876m.g orange1.1g000715m.g orange1.1g016996m.g orange1.1g031981m.g orange1.1g042681m.g orange1.1g029680m.g orange1.1g033572m.g orange1.1g010450m.g
orange1.1g016243m.g orange1.1g008706m.g orange1.1g016521m.g orange1.1g001457m.g orange1.1g022009m.g orange1.1g019545m.g orange1.1g046898m.g orange1.1g030666m.g orange1.1g016912m.g orange1.1g025224m.g orange1.1g016946m.g orange1.1g047729m.g orange1.1g034417m.g orange1.1g009470m.g orange1.1g018085m.g orange1.1g033956m.g orange1.1g039031m.g orange1.1g017811m.g orange1.1g047585m.g orange1.1g008765m.g orange1.1g033229m.g orange1.1g043314m.g orange1.1g003710m.g orange1.1g036554m.g orange1.1g047983m.g
orange1.1g005793m.g orange1.1g015339m.g orange1.1g039212m.g orange1.1g045318m.g orange1.1g000171m.g orange1.1g010603m.g orange1.1g010138m.g orange1.1g042920m.g orange1.1g026199m.g orange1.1g046897m.g orange1.1g026423m.g orange1.1g028425m.g orange1.1g038207m.g orange1.1g020353m.g orange1.1g012625m.g orange1.1g045246m.g orange1.1g033687m.g orange1.1g001113m.g orange1.1g046991m.g orange1.1g045164m.g orange1.1g014230m.g orange1.1g024389m.g orange1.1g044336m.g orange1.1g041602m.g orange1.1g041313m.g
orange1.1g029814m.g orange1.1g019919m.g orange1.1g011636m.g orange1.1g048163m.g orange1.1g048467m.g orange1.1g031418m.g orange1.1g029524m.g orange1.1g003366m.g orange1.1g034037m.g orange1.1g035406m.g orange1.1g047710m.g orange1.1g045507m.g orange1.1g032142m.g orange1.1g023046m.g orange1.1g037961m.g orange1.1g045858m.g orange1.1g002115m.g orange1.1g019147m.g orange1.1g044404m.g orange1.1g021590m.g orange1.1g043626m.g orange1.1g033027m.g orange1.1g003321m.g orange1.1g018825m.g orange1.1g027719m.g
orange1.1g036767m.g orange1.1g026419m.g orange1.1g004377m.g orange1.1g020220m.g orange1.1g007366m.g orange1.1g037052m.g orange1.1g040296m.g orange1.1g041547m.g orange1.1g041408m.g orange1.1g048036m.g orange1.1g048441m.g orange1.1g003250m.g orange1.1g012308m.g orange1.1g006268m.g orange1.1g046996m.g orange1.1g010609m.g orange1.1g046793m.g orange1.1g044312m.g orange1.1g043227m.g orange1.1g030907m.g orange1.1g024757m.g orange1.1g045490m.g orange1.1g044181m.g orange1.1g015559m.g orange1.1g034818m.g
orange1.1g034087m.g orange1.1g025230m.g orange1.1g046319m.g orange1.1g036916m.g orange1.1g008654m.g orange1.1g013628m.g orange1.1g046834m.g orange1.1g027472m.g orange1.1g003345m.g orange1.1g040540m.g orange1.1g000436m.g orange1.1g004355m.g orange1.1g018051m.g orange1.1g036707m.g orange1.1g005922m.g orange1.1g023196m.g orange1.1g011242m.g orange1.1g001057m.g orange1.1g014979m.g orange1.1g007385m.g orange1.1g011119m.g orange1.1g045786m.g orange1.1g034401m.g orange1.1g038265m.g orange1.1g036722m.g
orange1.1g042156m.g orange1.1g043463m.g orange1.1g012223m.g orange1.1g025910m.g orange1.1g039743m.g orange1.1g047876m.g orange1.1g013598m.g orange1.1g035848m.g orange1.1g034322m.g orange1.1g043340m.g orange1.1g045300m.g orange1.1g016591m.g orange1.1g047464m.g orange1.1g039449m.g orange1.1g046265m.g orange1.1g014705m.g orange1.1g010521m.g orange1.1g024539m.g orange1.1g010068m.g orange1.1g012871m.g orange1.1g044854m.g orange1.1g047490m.g orange1.1g007586m.g orange1.1g029344m.g orange1.1g037672m.g
orange1.1g036096m.g orange1.1g046370m.g orange1.1g039643m.g orange1.1g038569m.g orange1.1g038138m.g orange1.1g046560m.g orange1.1g030951m.g orange1.1g040641m.g orange1.1g010802m.g orange1.1g007579m.g orange1.1g009571m.g orange1.1g040514m.g orange1.1g028132m.g orange1.1g018047m.g orange1.1g034924m.g orange1.1g007087m.g orange1.1g026334m.g orange1.1g002677m.g orange1.1g028110m.g orange1.1g046011m.g orange1.1g011922m.g orange1.1g000351m.g orange1.1g002068m.g orange1.1g045011m.g orange1.1g044906m.g
orange1.1g039142m.g orange1.1g035980m.g orange1.1g008398m.g orange1.1g005029m.g orange1.1g047228m.g orange1.1g000090m.g orange1.1g035352m.g orange1.1g034055m.g orange1.1g013795m.g orange1.1g001361m.g orange1.1g048392m.g orange1.1g041468m.g orange1.1g024921m.g orange1.1g031928m.g orange1.1g037309m.g orange1.1g033130m.g orange1.1g023045m.g orange1.1g039186m.g orange1.1g040444m.g orange1.1g040421m.g orange1.1g011764m.g orange1.1g014111m.g orange1.1g047102m.g orange1.1g036985m.g orange1.1g047600m.g
orange1.1g018369m.g orange1.1g024981m.g orange1.1g041076m.g orange1.1g031977m.g orange1.1g012334m.g orange1.1g010289m.g orange1.1g034898m.g orange1.1g019191m.g orange1.1g037667m.g orange1.1g002596m.g orange1.1g034573m.g orange1.1g035807m.g orange1.1g030667m.g orange1.1g000565m.g orange1.1g003218m.g orange1.1g016512m.g orange1.1g010806m.g orange1.1g031839m.g orange1.1g034738m.g orange1.1g009255m.g orange1.1g040143m.g orange1.1g009081m.g orange1.1g032816m.g orange1.1g030344m.g orange1.1g019985m.g
orange1.1g012408m.g orange1.1g035924m.g orange1.1g043612m.g orange1.1g021881m.g orange1.1g007945m.g orange1.1g024930m.g orange1.1g046702m.g orange1.1g002867m.g orange1.1g015849m.g orange1.1g008261m.g orange1.1g048742m.g orange1.1g009186m.g orange1.1g040681m.g orange1.1g025025m.g orange1.1g032863m.g orange1.1g046291m.g orange1.1g045559m.g orange1.1g031298m.g orange1.1g044011m.g orange1.1g003968m.g orange1.1g034609m.g orange1.1g016305m.g orange1.1g005237m.g orange1.1g046054m.g orange1.1g011658m.g
orange1.1g041981m.g orange1.1g020124m.g orange1.1g001495m.g orange1.1g008901m.g orange1.1g034843m.g orange1.1g026264m.g orange1.1g022649m.g orange1.1g033850m.g orange1.1g011654m.g orange1.1g038327m.g orange1.1g034694m.g orange1.1g027819m.g orange1.1g044749m.g orange1.1g044778m.g orange1.1g045517m.g orange1.1g043425m.g orange1.1g003352m.g orange1.1g009648m.g orange1.1g043813m.g orange1.1g035754m.g orange1.1g048622m.g orange1.1g019125m.g orange1.1g010203m.g orange1.1g016543m.g orange1.1g002197m.g
orange1.1g010799m.g orange1.1g041456m.g orange1.1g019254m.g orange1.1g011007m.g orange1.1g040965m.g orange1.1g042086m.g orange1.1g044017m.g orange1.1g008214m.g orange1.1g044619m.g orange1.1g020374m.g orange1.1g012451m.g orange1.1g043695m.g orange1.1g043088m.g orange1.1g017004m.g orange1.1g045584m.g orange1.1g038577m.g orange1.1g022174m.g orange1.1g000432m.g orange1.1g030123m.g orange1.1g005883m.g orange1.1g009631m.g orange1.1g013335m.g orange1.1g023898m.g orange1.1g035040m.g orange1.1g041082m.g
orange1.1g034128m.g orange1.1g025415m.g orange1.1g015087m.g orange1.1g005075m.g orange1.1g000525m.g orange1.1g014261m.g orange1.1g004985m.g orange1.1g047909m.g orange1.1g035560m.g orange1.1g038290m.g orange1.1g034938m.g orange1.1g018906m.g orange1.1g008127m.g orange1.1g018219m.g orange1.1g043792m.g orange1.1g033169m.g orange1.1g019453m.g orange1.1g035296m.g orange1.1g023809m.g orange1.1g040544m.g orange1.1g027634m.g orange1.1g005693m.g orange1.1g020467m.g orange1.1g038038m.g orange1.1g014985m.g
orange1.1g029769m.g orange1.1g040647m.g orange1.1g015623m.g orange1.1g040111m.g orange1.1g045000m.g orange1.1g048760m.g orange1.1g024729m.g orange1.1g009271m.g orange1.1g020966m.g orange1.1g040359m.g orange1.1g043757m.g orange1.1g007393m.g orange1.1g043681m.g orange1.1g033933m.g orange1.1g047305m.g orange1.1g038254m.g orange1.1g023278m.g orange1.1g039282m.g orange1.1g034999m.g orange1.1g034591m.g orange1.1g021998m.g orange1.1g023334m.g orange1.1g009353m.g orange1.1g026950m.g orange1.1g014555m.g
orange1.1g029446m.g orange1.1g037922m.g orange1.1g034864m.g orange1.1g029782m.g orange1.1g042260m.g orange1.1g046545m.g orange1.1g035577m.g orange1.1g024198m.g orange1.1g041817m.g orange1.1g001256m.g orange1.1g031985m.g orange1.1g026578m.g orange1.1g000789m.g orange1.1g005809m.g orange1.1g010248m.g orange1.1g010316m.g orange1.1g011191m.g orange1.1g037374m.g orange1.1g026188m.g orange1.1g041802m.g orange1.1g026346m.g orange1.1g044374m.g orange1.1g040190m.g orange1.1g012104m.g orange1.1g012188m.g
orange1.1g013075m.g orange1.1g032498m.g orange1.1g014332m.g orange1.1g036294m.g orange1.1g036932m.g orange1.1g039764m.g orange1.1g031444m.g orange1.1g045029m.g orange1.1g029447m.g orange1.1g003702m.g orange1.1g004862m.g orange1.1g036644m.g orange1.1g006833m.g orange1.1g041187m.g orange1.1g046515m.g orange1.1g042725m.g orange1.1g009051m.g orange1.1g008216m.g orange1.1g025309m.g orange1.1g043529m.g orange1.1g003176m.g orange1.1g035973m.g orange1.1g036428m.g orange1.1g048608m.g orange1.1g028220m.g
orange1.1g036968m.g orange1.1g032077m.g orange1.1g044903m.g orange1.1g037479m.g orange1.1g039894m.g orange1.1g037608m.g orange1.1g017494m.g orange1.1g020112m.g orange1.1g011828m.g orange1.1g029144m.g orange1.1g038104m.g orange1.1g034246m.g orange1.1g018107m.g orange1.1g027511m.g orange1.1g012533m.g orange1.1g033494m.g orange1.1g015750m.g orange1.1g010762m.g orange1.1g014103m.g orange1.1g043086m.g orange1.1g044369m.g orange1.1g040963m.g orange1.1g048123m.g orange1.1g042116m.g orange1.1g006264m.g
orange1.1g035890m.g orange1.1g035152m.g orange1.1g027310m.g orange1.1g033805m.g orange1.1g047487m.g orange1.1g047051m.g orange1.1g003963m.g orange1.1g005956m.g orange1.1g029101m.g orange1.1g000407m.g orange1.1g031825m.g orange1.1g018405m.g orange1.1g024541m.g orange1.1g026105m.g orange1.1g043947m.g orange1.1g016289m.g orange1.1g006305m.g orange1.1g034019m.g orange1.1g045593m.g orange1.1g035254m.g orange1.1g011848m.g orange1.1g028130m.g orange1.1g045837m.g orange1.1g022464m.g orange1.1g025996m.g
orange1.1g047603m.g orange1.1g041114m.g orange1.1g001506m.g orange1.1g031804m.g orange1.1g037456m.g orange1.1g035928m.g orange1.1g036452m.g orange1.1g024534m.g orange1.1g042862m.g orange1.1g041042m.g orange1.1g011218m.g orange1.1g021476m.g orange1.1g020592m.g orange1.1g006068m.g orange1.1g022029m.g orange1.1g017624m.g orange1.1g026056m.g orange1.1g037427m.g orange1.1g044645m.g orange1.1g039523m.g orange1.1g010842m.g orange1.1g001310m.g orange1.1g009786m.g orange1.1g029067m.g orange1.1g038726m.g
orange1.1g014374m.g orange1.1g011388m.g orange1.1g002761m.g orange1.1g038843m.g orange1.1g022046m.g orange1.1g010398m.g orange1.1g028221m.g orange1.1g013416m.g orange1.1g000230m.g orange1.1g046357m.g orange1.1g043442m.g orange1.1g027384m.g orange1.1g041888m.g orange1.1g040159m.g orange1.1g045054m.g orange1.1g035394m.g orange1.1g048278m.g orange1.1g037333m.g orange1.1g016776m.g orange1.1g047227m.g orange1.1g035546m.g orange1.1g011296m.g orange1.1g038567m.g orange1.1g039302m.g orange1.1g047736m.g
orange1.1g013296m.g orange1.1g036356m.g orange1.1g008668m.g orange1.1g001663m.g orange1.1g048308m.g orange1.1g026604m.g orange1.1g013957m.g orange1.1g005286m.g orange1.1g042767m.g orange1.1g012378m.g orange1.1g040985m.g orange1.1g000416m.g orange1.1g042782m.g orange1.1g027726m.g orange1.1g020225m.g orange1.1g027535m.g orange1.1g011410m.g orange1.1g046235m.g orange1.1g008469m.g orange1.1g040727m.g orange1.1g026722m.g orange1.1g014746m.g orange1.1g037629m.g orange1.1g044059m.g orange1.1g035124m.g
orange1.1g027680m.g orange1.1g037936m.g orange1.1g037038m.g orange1.1g039755m.g orange1.1g003028m.g orange1.1g046325m.g orange1.1g004035m.g orange1.1g029617m.g orange1.1g020633m.g orange1.1g038260m.g orange1.1g009798m.g orange1.1g002724m.g orange1.1g040687m.g orange1.1g041605m.g orange1.1g047470m.g orange1.1g004564m.g orange1.1g019213m.g orange1.1g038232m.g orange1.1g039551m.g orange1.1g043075m.g orange1.1g042236m.g orange1.1g003119m.g orange1.1g046419m.g orange1.1g042171m.g orange1.1g048179m.g
orange1.1g022958m.g orange1.1g018686m.g orange1.1g012096m.g orange1.1g031865m.g orange1.1g006968m.g orange1.1g018194m.g orange1.1g048818m.g orange1.1g005672m.g orange1.1g007745m.g orange1.1g047961m.g orange1.1g044809m.g orange1.1g019760m.g orange1.1g007498m.g orange1.1g007912m.g orange1.1g032811m.g orange1.1g039400m.g orange1.1g033268m.g orange1.1g039330m.g orange1.1g041184m.g orange1.1g045836m.g orange1.1g020832m.g orange1.1g008466m.g orange1.1g045530m.g orange1.1g020613m.g orange1.1g039697m.g
orange1.1g044081m.g orange1.1g047567m.g orange1.1g013559m.g orange1.1g001688m.g orange1.1g040972m.g orange1.1g005927m.g orange1.1g029361m.g orange1.1g002168m.g orange1.1g000228m.g orange1.1g028554m.g orange1.1g019936m.g orange1.1g031391m.g orange1.1g048414m.g orange1.1g038649m.g orange1.1g019175m.g orange1.1g003317m.g orange1.1g042810m.g orange1.1g009348m.g orange1.1g029717m.g orange1.1g011786m.g orange1.1g023440m.g orange1.1g024429m.g orange1.1g027696m.g orange1.1g022514m.g orange1.1g041914m.g
orange1.1g042797m.g orange1.1g043861m.g orange1.1g048533m.g orange1.1g006287m.g orange1.1g021926m.g orange1.1g041157m.g orange1.1g042806m.g orange1.1g018930m.g orange1.1g033081m.g orange1.1g040519m.g orange1.1g004711m.g orange1.1g037703m.g orange1.1g046108m.g orange1.1g042702m.g orange1.1g003704m.g orange1.1g022587m.g orange1.1g027345m.g orange1.1g045344m.g orange1.1g043122m.g orange1.1g043164m.g orange1.1g012213m.g orange1.1g023899m.g orange1.1g000527m.g orange1.1g032309m.g orange1.1g015540m.g
orange1.1g005085m.g orange1.1g042262m.g orange1.1g006991m.g orange1.1g028438m.g orange1.1g036946m.g orange1.1g012118m.g orange1.1g044307m.g orange1.1g035666m.g orange1.1g001737m.g orange1.1g014158m.g orange1.1g008631m.g orange1.1g038275m.g orange1.1g039177m.g orange1.1g036588m.g orange1.1g012068m.g orange1.1g001229m.g orange1.1g029667m.g orange1.1g046494m.g orange1.1g025090m.g orange1.1g039323m.g orange1.1g028962m.g orange1.1g039589m.g orange1.1g030415m.g orange1.1g026811m.g orange1.1g044164m.g
orange1.1g022698m.g orange1.1g041930m.g orange1.1g001822m.g orange1.1g040650m.g orange1.1g046386m.g orange1.1g026881m.g orange1.1g027328m.g orange1.1g041980m.g orange1.1g047893m.g orange1.1g000438m.g orange1.1g017787m.g orange1.1g033363m.g orange1.1g016322m.g orange1.1g017994m.g orange1.1g008585m.g orange1.1g035741m.g orange1.1g040260m.g orange1.1g041830m.g orange1.1g035568m.g orange1.1g001017m.g orange1.1g010529m.g orange1.1g000951m.g orange1.1g009323m.g orange1.1g019696m.g orange1.1g041751m.g
orange1.1g047481m.g orange1.1g030672m.g orange1.1g003254m.g orange1.1g015575m.g orange1.1g044550m.g orange1.1g032701m.g orange1.1g032678m.g orange1.1g006252m.g orange1.1g046902m.g orange1.1g048390m.g orange1.1g014753m.g orange1.1g028144m.g orange1.1g033014m.g orange1.1g007566m.g orange1.1g029237m.g orange1.1g007735m.g orange1.1g015129m.g orange1.1g011749m.g orange1.1g028217m.g orange1.1g045168m.g orange1.1g001656m.g orange1.1g023491m.g orange1.1g007862m.g orange1.1g035961m.g orange1.1g039708m.g
orange1.1g014936m.g orange1.1g013334m.g orange1.1g000589m.g orange1.1g020210m.g orange1.1g009029m.g orange1.1g015459m.g orange1.1g021869m.g orange1.1g009434m.g orange1.1g016433m.g orange1.1g027286m.g orange1.1g046310m.g orange1.1g038273m.g orange1.1g030847m.g orange1.1g004600m.g orange1.1g028177m.g orange1.1g045304m.g orange1.1g017306m.g orange1.1g001952m.g orange1.1g010683m.g orange1.1g021081m.g orange1.1g021241m.g orange1.1g018097m.g orange1.1g011288m.g orange1.1g048814m.g orange1.1g031128m.g
orange1.1g037733m.g orange1.1g005059m.g orange1.1g042433m.g orange1.1g032851m.g orange1.1g025588m.g orange1.1g031211m.g orange1.1g047964m.g orange1.1g016078m.g orange1.1g037272m.g orange1.1g002333m.g orange1.1g046857m.g orange1.1g034669m.g orange1.1g003082m.g orange1.1g007665m.g orange1.1g012605m.g orange1.1g046304m.g orange1.1g025772m.g orange1.1g026067m.g orange1.1g015790m.g orange1.1g006994m.g orange1.1g043855m.g orange1.1g024980m.g orange1.1g009811m.g orange1.1g043053m.g orange1.1g007843m.g
orange1.1g014862m.g orange1.1g013002m.g orange1.1g020174m.g orange1.1g037340m.g orange1.1g026184m.g orange1.1g007942m.g orange1.1g039604m.g orange1.1g043456m.g orange1.1g044561m.g orange1.1g034514m.g orange1.1g042966m.g orange1.1g042717m.g orange1.1g014326m.g orange1.1g032948m.g orange1.1g003631m.g orange1.1g001969m.g orange1.1g037951m.g orange1.1g021481m.g orange1.1g008050m.g orange1.1g044398m.g orange1.1g011176m.g orange1.1g023573m.g orange1.1g017915m.g orange1.1g040513m.g orange1.1g045312m.g
orange1.1g035319m.g orange1.1g024551m.g orange1.1g017369m.g orange1.1g015735m.g orange1.1g011308m.g orange1.1g009738m.g orange1.1g035374m.g orange1.1g040048m.g orange1.1g029417m.g orange1.1g013939m.g orange1.1g048182m.g orange1.1g004730m.g orange1.1g014635m.g orange1.1g003052m.g orange1.1g009998m.g orange1.1g002155m.g orange1.1g004203m.g orange1.1g018585m.g orange1.1g020159m.g orange1.1g042269m.g orange1.1g012458m.g orange1.1g041662m.g orange1.1g048718m.g orange1.1g047853m.g orange1.1g046513m.g
orange1.1g006928m.g orange1.1g044175m.g orange1.1g015151m.g orange1.1g039833m.g orange1.1g043095m.g orange1.1g039584m.g orange1.1g019787m.g orange1.1g038801m.g orange1.1g040192m.g orange1.1g005408m.g orange1.1g018874m.g orange1.1g034978m.g orange1.1g041657m.g orange1.1g031483m.g orange1.1g043568m.g orange1.1g010747m.g orange1.1g046914m.g orange1.1g014038m.g orange1.1g040816m.g orange1.1g040332m.g orange1.1g045210m.g orange1.1g036982m.g orange1.1g034726m.g orange1.1g033065m.g orange1.1g032310m.g
orange1.1g036104m.g orange1.1g030112m.g orange1.1g008981m.g orange1.1g003323m.g orange1.1g010895m.g orange1.1g044150m.g orange1.1g032511m.g orange1.1g011729m.g orange1.1g001327m.g orange1.1g004877m.g orange1.1g010901m.g orange1.1g008037m.g orange1.1g033583m.g orange1.1g029808m.g orange1.1g008353m.g orange1.1g039918m.g orange1.1g029559m.g orange1.1g036334m.g orange1.1g016312m.g orange1.1g014046m.g orange1.1g036177m.g orange1.1g001266m.g orange1.1g010192m.g orange1.1g017637m.g orange1.1g004340m.g
orange1.1g039728m.g orange1.1g045446m.g orange1.1g038519m.g orange1.1g025006m.g orange1.1g009367m.g orange1.1g046180m.g orange1.1g037265m.g orange1.1g034213m.g orange1.1g025740m.g orange1.1g033249m.g orange1.1g043004m.g orange1.1g039238m.g orange1.1g010119m.g orange1.1g040719m.g orange1.1g038817m.g orange1.1g047176m.g orange1.1g009394m.g orange1.1g040293m.g orange1.1g037808m.g orange1.1g031889m.g orange1.1g013239m.g orange1.1g004540m.g orange1.1g036279m.g orange1.1g015393m.g orange1.1g029502m.g
orange1.1g031497m.g orange1.1g040671m.g orange1.1g043360m.g orange1.1g007420m.g orange1.1g035775m.g orange1.1g036498m.g orange1.1g027395m.g orange1.1g023035m.g orange1.1g013284m.g orange1.1g010456m.g orange1.1g025800m.g orange1.1g040349m.g orange1.1g041556m.g orange1.1g000291m.g orange1.1g000803m.g orange1.1g006402m.g orange1.1g021121m.g orange1.1g027900m.g orange1.1g031074m.g orange1.1g038857m.g orange1.1g041099m.g orange1.1g014405m.g orange1.1g040009m.g orange1.1g029763m.g orange1.1g036550m.g
orange1.1g042873m.g orange1.1g036429m.g orange1.1g016627m.g orange1.1g002488m.g orange1.1g021982m.g orange1.1g038750m.g orange1.1g041266m.g orange1.1g026095m.g orange1.1g015935m.g orange1.1g040700m.g orange1.1g041877m.g orange1.1g023441m.g orange1.1g011641m.g orange1.1g022320m.g orange1.1g011245m.g orange1.1g002497m.g orange1.1g016347m.g orange1.1g017256m.g orange1.1g047580m.g orange1.1g044805m.g orange1.1g035437m.g orange1.1g033782m.g orange1.1g039688m.g orange1.1g024654m.g orange1.1g032761m.g
orange1.1g048426m.g orange1.1g045863m.g orange1.1g023538m.g orange1.1g003919m.g orange1.1g033324m.g orange1.1g009078m.g orange1.1g016288m.g orange1.1g046673m.g orange1.1g039864m.g orange1.1g029280m.g orange1.1g017936m.g orange1.1g044098m.g orange1.1g048063m.g orange1.1g007667m.g orange1.1g045358m.g orange1.1g010325m.g orange1.1g033202m.g orange1.1g002103m.g orange1.1g046368m.g orange1.1g019656m.g orange1.1g006793m.g orange1.1g048106m.g orange1.1g039817m.g orange1.1g000060m.g orange1.1g013684m.g
orange1.1g035870m.g orange1.1g028399m.g orange1.1g011514m.g orange1.1g040615m.g orange1.1g031034m.g orange1.1g002071m.g orange1.1g004364m.g orange1.1g040104m.g orange1.1g029411m.g orange1.1g030930m.g orange1.1g012327m.g orange1.1g027653m.g orange1.1g003274m.g orange1.1g046198m.g orange1.1g028487m.g orange1.1g022083m.g orange1.1g038084m.g orange1.1g040034m.g orange1.1g027264m.g orange1.1g003853m.g orange1.1g037432m.g orange1.1g048432m.g orange1.1g028483m.g orange1.1g013155m.g orange1.1g030353m.g
orange1.1g038026m.g orange1.1g018168m.g orange1.1g018938m.g orange1.1g026226m.g orange1.1g011426m.g orange1.1g019926m.g orange1.1g026696m.g orange1.1g044528m.g orange1.1g025426m.g orange1.1g043323m.g orange1.1g007706m.g orange1.1g045263m.g orange1.1g038468m.g orange1.1g022971m.g orange1.1g038522m.g orange1.1g015439m.g orange1.1g036981m.g orange1.1g043927m.g orange1.1g036464m.g orange1.1g041305m.g orange1.1g020229m.g orange1.1g001845m.g orange1.1g001163m.g orange1.1g007849m.g orange1.1g003415m.g
orange1.1g029394m.g orange1.1g006231m.g orange1.1g008077m.g orange1.1g031517m.g orange1.1g045080m.g orange1.1g047507m.g orange1.1g045959m.g orange1.1g030647m.g orange1.1g019057m.g orange1.1g033904m.g orange1.1g023047m.g orange1.1g034619m.g orange1.1g039922m.g orange1.1g042898m.g orange1.1g002640m.g orange1.1g018132m.g orange1.1g035578m.g orange1.1g000928m.g orange1.1g002006m.g orange1.1g048249m.g orange1.1g038214m.g orange1.1g041832m.g orange1.1g018188m.g orange1.1g040479m.g orange1.1g034360m.g
orange1.1g019113m.g orange1.1g005662m.g orange1.1g009991m.g orange1.1g011581m.g orange1.1g032877m.g orange1.1g038583m.g orange1.1g004146m.g orange1.1g009144m.g orange1.1g044075m.g orange1.1g042064m.g orange1.1g013722m.g orange1.1g045726m.g orange1.1g027677m.g orange1.1g015259m.g orange1.1g031948m.g orange1.1g036841m.g orange1.1g003872m.g orange1.1g047974m.g orange1.1g043028m.g orange1.1g024737m.g orange1.1g039329m.g orange1.1g001053m.g orange1.1g038042m.g orange1.1g025542m.g orange1.1g030296m.g
orange1.1g009582m.g orange1.1g048706m.g orange1.1g037054m.g orange1.1g040690m.g orange1.1g025953m.g orange1.1g037607m.g orange1.1g023357m.g orange1.1g024507m.g orange1.1g011238m.g orange1.1g035500m.g orange1.1g011110m.g orange1.1g004013m.g orange1.1g043627m.g orange1.1g007540m.g orange1.1g021267m.g orange1.1g027730m.g orange1.1g040150m.g orange1.1g028810m.g orange1.1g013320m.g orange1.1g005102m.g orange1.1g026396m.g orange1.1g028998m.g orange1.1g012912m.g orange1.1g026404m.g orange1.1g048072m.g
orange1.1g034835m.g orange1.1g000241m.g orange1.1g046639m.g orange1.1g000806m.g orange1.1g004054m.g orange1.1g042205m.g orange1.1g036534m.g orange1.1g026096m.g orange1.1g031431m.g orange1.1g000742m.g orange1.1g019650m.g orange1.1g034622m.g orange1.1g045796m.g orange1.1g021591m.g orange1.1g030408m.g orange1.1g022645m.g orange1.1g011532m.g orange1.1g035691m.g orange1.1g034597m.g orange1.1g004521m.g orange1.1g004197m.g orange1.1g037622m.g orange1.1g021547m.g orange1.1g041446m.g orange1.1g033678m.g
orange1.1g030306m.g orange1.1g004256m.g orange1.1g038243m.g orange1.1g028762m.g orange1.1g011050m.g orange1.1g046802m.g orange1.1g030164m.g orange1.1g016380m.g orange1.1g046621m.g orange1.1g004435m.g orange1.1g035121m.g orange1.1g037049m.g orange1.1g025957m.g orange1.1g000103m.g orange1.1g015251m.g orange1.1g011883m.g orange1.1g047604m.g orange1.1g006969m.g orange1.1g011776m.g orange1.1g029693m.g orange1.1g038068m.g orange1.1g019965m.g orange1.1g033649m.g orange1.1g036616m.g orange1.1g025987m.g
orange1.1g026892m.g orange1.1g019591m.g orange1.1g037452m.g orange1.1g002158m.g orange1.1g034253m.g orange1.1g025541m.g orange1.1g039639m.g orange1.1g017355m.g orange1.1g036088m.g orange1.1g028532m.g orange1.1g024383m.g orange1.1g042925m.g orange1.1g014562m.g orange1.1g048822m.g orange1.1g006491m.g orange1.1g044106m.g orange1.1g036593m.g orange1.1g006450m.g orange1.1g043845m.g orange1.1g019186m.g orange1.1g022154m.g orange1.1g012705m.g orange1.1g002758m.g orange1.1g010941m.g orange1.1g014869m.g
orange1.1g033832m.g orange1.1g032336m.g orange1.1g002012m.g orange1.1g002027m.g orange1.1g039454m.g orange1.1g013108m.g orange1.1g046372m.g orange1.1g004946m.g orange1.1g025076m.g orange1.1g025080m.g orange1.1g026906m.g orange1.1g044721m.g orange1.1g041500m.g orange1.1g015131m.g orange1.1g035969m.g orange1.1g022849m.g orange1.1g037574m.g orange1.1g016887m.g orange1.1g040433m.g orange1.1g000533m.g orange1.1g036632m.g orange1.1g019796m.g orange1.1g019167m.g orange1.1g048300m.g orange1.1g021191m.g
